Integrated stress response (ISR) signaling pathway - Clarias gariepinus (North African catfish)
KEGG pathway cgar04156
Organism: Clarias gariepinus (North African catfish) (Eukaryotes > Animals > Fishes > Siluriformes)
Derived from the reference map by orthology, which does not show that the pathway is active here.
Class: Cellular Processes > Cell growth and death

[Genes]
  eif2s1b (128514733): translation initiation factor 2 subunit 1 [K03237]
  eif2s2 (128529650): translation initiation factor 2 subunit 2 [K03238]
  eif2b1 (128509795): translation initiation factor eIF-2B subunit alpha [K03239]
  eif2b5 (128523434): translation initiation factor eIF-2B subunit epsilon [K03240]
  eif2b3 (128508090): translation initiation factor eIF-2B subunit gamma [K03241]
  eif2s3 (128514346): translation initiation factor 2 subunit 3 [K03242]
  eif2b4 (128514626): translation initiation factor eIF-2B subunit delta [K03680]
  eif2b2 (128518001): translation initiation factor eIF-2B subunit beta [K03754]
  hspa9 (128531683): molecular chaperone DnaK [K04043]
  hspd1 (128524317): chaperonin GroEL [K04077; EC 5.6.1.7]
  hsp90aa1.2 (128515058): molecular chaperone HtpG [K04079]
  hsp90aa1.1 (128515059): molecular chaperone HtpG [K04079]
  hsp90ab1 (128515395): molecular chaperone HtpG [K04079]
  atf4a (128526274): cyclic AMP-dependent transcription factor ATF-4 [K04374]
  ddit3 (128526559): DNA damage-inducible transcript 3 [K04452]
  hdr (128509674): tumor necrosis factor receptor superfamily member 10A/B [K04722]
  128508664: serine/threonine-protein phosphatase PP1 catalytic subunit [K06269; EC 3.1.3.16]
  ppp1cc (128512237): serine/threonine-protein phosphatase PP1 catalytic subunit [K06269; EC 3.1.3.16]
  ppp1cb (128535665): serine/threonine-protein phosphatase PP1 catalytic subunit [K06269; EC 3.1.3.16]
  ppp1cab (128540809): serine/threonine-protein phosphatase PP1 catalytic subunit [K06269; EC 3.1.3.16]
  ppp1caa (128544544): serine/threonine-protein phosphatase PP1 catalytic subunit [K06269; EC 3.1.3.16]
  mtor (128529741): serine/threonine-protein kinase mTOR [K07203; EC 2.7.11.1]
  rptor (128526297): regulatory associated protein of mTOR [K07204]
  chac1 (128514991): glutathione-specific gamma-glutamylcyclotransferase [K07232; EC 4.3.2.7]
  chac2 (128541046): glutathione-specific gamma-glutamylcyclotransferase [K07232; EC 4.3.2.7]
  mlst8 (128541651): target of rapamycin complex subunit LST8 [K08266]
  128529343: DNA-damage-inducible transcript 4 [K08270]
  ddit4 (128541081): DNA-damage-inducible transcript 4 [K08270]
  128512156: GABA(A) receptor-associated protein [K08341]
  zgc:92606 (128520909): GABA(A) receptor-associated protein [K08341]
  gabarapb (128526816): GABA(A) receptor-associated protein [K08341]
  gabarapl2 (128532355): GABA(A) receptor-associated protein [K08341]
  lonp1 (128543233): ATP-dependent Lon protease [K08675; EC 3.4.21.53]
  eif2ak3 (128529288): eukaryotic translation initiation factor 2-alpha kinase 3 [K08860; EC 2.7.11.1]
  hspa5 (128512537): endoplasmic reticulum chaperone BiP [K09490; EC 5.6.1.10]
  telo2 (128520992): telomere length regulation protein [K11137]
  akt1s1 (128545107): proline-rich AKT1 substrate 1 [K16184]
  eif2ak1 (128541682): eukaryotic translation initiation factor 2-alpha kinase 1 [K16194; EC 2.7.11.1]
  128528677: eukaryotic translation initiation factor 2-alpha kinase 2 [K16195; EC 2.7.11.1]
  eif2ak4 (128535441): eukaryotic translation initiation factor 2-alpha kinase 4 [K16196; EC 2.7.11.1]
  ppp1r15b (128511327): protein phosphatase 1 regulatory subunit 15B [K17558]
  ppp1r15b (128528041): protein phosphatase 1 regulatory subunit 15B [K17558]
  trib3 (128511562): tribbles homolog 3 [K19518]
  128515777: growth factor receptor-bound protein 10 [K20064]
  grb10b (128520081): growth factor receptor-bound protein 10 [K20064]
  deptor (128520589): DEP domain-containing mTOR-interacting protein [K20402]
  tti1 (128510234): TELO2-interacting protein 1 [K20403]
  fgf21 (128521017): fibroblast growth factor 21 [K22429]
  chchd2 (128512863): coiled-coil-helix-coiled-coil-helix domain-containing protein 2 [K22758]
  chchd10 (128507738): coiled-coil-helix-coiled-coil-helix domain-containing protein 10 [K22759]
  oma1 (128515095): metalloendopeptidase OMA1, mitochondrial [K23010; EC 3.4.24.-]
